Organism: Pediococcus stilesii. Proteins placed by automatic annotation (unreviewed entries).

Member: beta-ketoacyl-[acyl-carrier-protein] synthase III (EC 2.3.1.180). Genes: fabH (IV81_GL000615, A0A0R2L099), fabH (IV81_GL000115, A0A0R2L0Z6)
  malonyl-[ACP] + acetyl-CoA + H(+) = 3-oxobutanoyl-[ACP] + CO2 + CoA [RHEA:12080]
Member: beta-ketoacyl-[acyl-carrier-protein] synthase I (EC 2.3.1.41); beta-ketoacyl-[acyl-carrier-protein] synthase II (EC 2.3.1.179). Genes: IV81_GL000111 (A0A0R2L8W1)
  a fatty acyl-[ACP] + malonyl-[ACP] + H(+) = a 3-oxoacyl-[ACP] + holo-[ACP] + CO2 [RHEA:22836]
  (9Z)-hexadecenoyl-[ACP] + malonyl-[ACP] + H(+) = 3-oxo-(11Z)-octadecenoyl-[ACP] + holo-[ACP] + CO2 [RHEA:55040]
Other members. Genes: acpP (IV81_GL000135, A0A0R2L0P4), acpP (IV81_GL000114, A0A0R2L1B0), IV81_GL000110 (A0A0R2L756)

Pathway: fatty acid biosynthesis (lipid metabolism) in Pediococcus stilesii.
